# Cell wall > cutin and suberin > alkyl-hydrocinnamate synthesis > feruroyl-coenzyme A transferase

Organism: Arabidopsis thaliana
Source: MapMan bin assignment (Mercator4 X4, Ensembl Plants 39)

Genes assigned to this bin (3):
- DCF (HXXXD-type acyl-transferase family protein)
- RWP1 (HXXXD-type acyl-transferase family protein)
- FACT (HXXXD-type acyl-transferase family protein)

Identifier: 21.9.2.1
Parent bin: Cell wall > cutin and suberin > alkyl-hydrocinnamate synthesis
